Protein homeostasis > proteolysis > metallopeptidase activities > aminopeptidase activities > M17-class leucyl aminopeptidase (LAP)
Musa acuminata, MapMan bin assignment (PLAZA 5.0)

Identifier: 19.4.5.6.3
Parent bin: Protein homeostasis > proteolysis > metallopeptidase activities > aminopeptidase activities

Genes assigned to this bin (2):
- Ma07_g20850
- Ma08_g25600
